sulfate activation for sulfonation

Organism: Kalanchoe laxiflora
Source: KlaxifloraCyc enzyme list, placed on PMN pathways by enzyme name (computationally predicted pathway/genome database)

Steps:
1. H+ + sulfate + ATP => adenosine 5'-phosphosulfate + diphosphate (EC 2.7.7.4; SULFATE-ADENYLYLTRANS-RXN)
   enzyme: sulfate adenylyltransferase, encoded by Kalax.0141s0046, Kalax.0891s0012, Kalax.0005s0024, Kalax.1058s0009, Kalax.1880s0001, Kalax.0460s0016, Kalax.0840s0004, Kalax.0150s0042, Kalax.0812s0004
2. adenosine 5'-phosphosulfate + ATP => H+ + 3'-phosphoadenylyl-sulfate + ADP (EC 2.7.1.25; ADENYLYLSULFKIN-RXN)
   enzyme: adenylyl-sulfate kinase, encoded by Kalax.0447s0011, Kalax.0357s0019, Kalax.0005s0249, Kalax.0052s0127, Kalax.0808s0004, Kalax.0249s0012

Genes (15): Kalax.0141s0046, Kalax.0891s0012, Kalax.0005s0024, Kalax.1058s0009, Kalax.1880s0001, Kalax.0460s0016, Kalax.0840s0004, Kalax.0150s0042, Kalax.0812s0004, Kalax.0447s0011, Kalax.0357s0019, Kalax.0005s0249, Kalax.0052s0127, Kalax.0808s0004, Kalax.0249s0012

Identifier: PWY-5340
Synonyms: sulfation pathway
Pathway class: Sulfur Compound Metabolism; Metabolite Activation
Evidence in the reference record: experimental

Summary (from the reference record of this pathway):
General Background The sulfonation of biological compounds (sulfoconjugation) is a fundamental metabolic process, in which a sulfate group is added to an oxygen moiety to form a sulfate ester bond. The sulfonation of biomolecules occurs widely and results in a dramatic change in the physicochemical property of the sulfonated compounds. Sulfonated macromolecules such as a glycosaminoglycan, heparin or a glucosinolate are involved in many important processes, such as cell adhesion, hemostasis, the viscoelastic properties of connective tissue, and plant defense mechanisms. The sulfonation of tyrosine residues has been established as a post-translational modification for many secretory and membrane proteins (see MONOMER-12487) and sulfated versions of lipids such as sphingolipids and galactoglycerolipids are found in the brain, peripheral nerves, and reproductive tissues of mammals. In addition, sulfoconjugation is important in the biotransformation of many low molecular weight compounds such as neurotransmitters and hormones, including catecholamines, iodothyronines, and steroids, and in the production of plant secondary metabolites, such as glucosinolates. Another role for sulfonation is the detoxification and removal of drugs and xenobiotics compounds [PMID 9668121]. About This Pathway In the course of sulfonation, inorganic sulfate must be activated prior to being transferred to an acceptor molecule [PMID 13851709]. In many organisms, including plants and mammals, 3'-phosphoadenylyl-sulfate (PAPS) is used as the universal sulfonate donor for all sulfotransferase reactions [PMID 13575436, 6107250]. The activation of inorganic sulfate to form PAPS is achieved by the concerted action of two enzymes. The first step is catalyzed by CPLX0-7428 (also known as ATP-sulfurylase) and involves the reaction of inorganic sulfate with ATP to form adenosine 5'-phosphosulfate (APS) and inorganic pyrophosphate (PPi). This enzyme has an unfavorable equilibrium (Keq ~ 10^-7 M) in the direction of APS formation, and it has been postulated that the reaction is driven by the hydrolysis of PPi by a ubiquitous inorganic pyrophosphatase [PMID 2821345]. In Escherichia coli K12 it was found that the enzymes couples the formation of APS to hydrolysis of GTP [PMID 8117661]. The second step is catalyzed by CPLX0-7428 and involves the reaction of APS with ATP to form PAPS and ADP. It should be mentioned that in plants most of the APS is used for biosynthesis of L-cysteine and L-methionine via the further reduction of APS to sulfide (see sulfate reduction II (assimilatory)). In mammals, however, all of the APS is converted to PAPS and used for sulfonation. In bacteria, fungi, yeast and plants the two enzymes are found as separate polypeptide chains. In mammals the enzymes are physically linked on a single bifunctional protein [PMID 8180221]. For an extensive list of sulfonation reactions using 3'-phosphoadenylyl-sulfate, please look at that compound's page.
